ROS detoxification in Dyadobacter fermentans DSM 18053
Subsystem of AGORA2 Dyadobacter fermentans DSM 18053, a genome-scale metabolic model of Dyadobacter fermentans DSM 18053, version 2.01. It holds 3 reactions and 6 genes.

1. Superoxide Dismutase, EC 1.15.1.1
   2 proton + 2 superoxide → Hydrogen peroxide + O2  (cytosol)
   Genes: g.1690.peg.2289 or g.1690.peg.3088

2. hydrogen peroxide reductase (thioredoxin), EC 1.11.1.7
   Hydrogen peroxide + Reduced thioredoxin → 2 Water + Oxidized thioredoxin  (cytosol)
   Genes: g.1690.peg.3892

3. Hydrogen-Peroxide:Hydrogen-Peroxide Oxidoreductase Ec:1.11.1.6
   2 Hydrogen peroxide → 2 Water + O2  (cytosol)
   Genes: (g.1690.peg.310 or g.1690.peg.5018 or g.1690.peg.5825) or (g.1690.peg.5825 or g.1690.peg.310 or g.1690.peg.5018)

Genes: g.1690.peg.2289, g.1690.peg.3088, g.1690.peg.3892, g.1690.peg.310, g.1690.peg.5018, g.1690.peg.5825